Organism: Proteus vulgaris. Proteins placed by automatic annotation (unreviewed entries).

Member: chorismate lyase (EC 4.1.3.40). Genes: ubiC (GTH24_18130, A0A6G6SPM6)
  chorismate = 4-hydroxybenzoate + pyruvate [RHEA:16505]
Member: 4-hydroxybenzoate polyprenyltransferase (EC 2.5.1.39). Genes: ubiA (GTH24_18125, A0A6G6SMD2)
  all-trans-octaprenyl diphosphate + 4-hydroxybenzoate = 4-hydroxy-3-(all-trans-octaprenyl)benzoate + diphosphate [RHEA:27782]
Member: 2-methoxy-6-polyprenyl-1,4-benzoquinol methylase (EC 2.1.1.201); demethylmenaquinone methyltransferase (EC 2.1.1.163). Genes: ubiE (GTH24_01970, A0A6G6SDF0)
  a 2-methoxy-6-(all-trans-polyprenyl)benzene-1,4-diol + S-adenosyl-L-methionine = a 5-methoxy-2-methyl-3-(all-trans-polyprenyl)benzene-1,4-diol + S-adenosyl-L-homocysteine + H(+) [RHEA:28286]
  a 2-demethylmenaquinol + S-adenosyl-L-methionine = a menaquinol + S-adenosyl-L-homocysteine + H(+) [RHEA:42640]
Member: 4-hydroxy-3-polyprenylbenzoate decarboxylase (EC 4.1.1.98). Genes: ubiD (GTH24_02010, A0A6G6SMT8)
  a 4-hydroxy-3-(all-trans-polyprenyl)benzoate + H(+) = a 2-(all-trans-polyprenyl)phenol + CO2 [RHEA:41680]
Member: 3-demethylubiquinol 3-O-methyltransferase (EC 2.1.1.64); 2-polyprenyl-6-hydroxyphenol methylase (EC 2.1.1.222). Genes: ubiG (GTH24_12420, A0A6G6SLM5)
  a 3-demethylubiquinol + S-adenosyl-L-methionine = a ubiquinol + S-adenosyl-L-homocysteine + H(+) [RHEA:44380]
  a 3-(all-trans-polyprenyl)benzene-1,2-diol + S-adenosyl-L-methionine = a 2-methoxy-6-(all-trans-polyprenyl)phenol + S-adenosyl-L-homocysteine + H(+) [RHEA:31411]
Other members. Genes: ubiT (GTH24_01575, A0A6G6SD73), ubiV (GTH24_01565, A0A6G6SDN0), ubiU (GTH24_01570, A0A6G6SDQ5), ubiF (GTH24_05085, A0A6G6SFU7), ubiB (GTH24_01980, A0A6G6SGC6), ubiJ (GTH24_01975, A0A6G6SI51), ubiH (GTH24_13810, A0A6G6SK41), ubiI (GTH24_13805, A0A6G6SM88), ubiK (GTH24_16490, A0A6G6SNM3)

Pathway: ubiquinone biosynthesis (cofactor biosynthesis) in Proteus vulgaris.
